# RNA processing > RNA 5'-end capping > mRNA capping enzyme

Organism: Brassica oleracea
Source: MapMan bin assignment (PLAZA 5.0)

Genes assigned to this bin (3):
- BolC3t12618H
- BolC5t34534H
- BolC7t44572H

Identifier: 16.1.1
Parent bin: RNA processing > RNA 5'-end capping
